Tetrahydrofolate interconversion in Rothia terrae

Class: One-carbon metabolism. Proteins placed by automatic annotation (unreviewed entries).

Member: glycine hydroxymethyltransferase (EC 2.1.2.1). Genes: glyA (IDM49_09235, A0A7H2BCK7)
  (6R)-5,10-methylene-5,6,7,8-tetrahydrofolate + glycine + H2O = (6S)-5,6,7,8-tetrahydrofolate + L-serine [RHEA:15481]
Member: formate--tetrahydrofolate ligase (EC 6.3.4.3). Genes: fhs (IDM49_06760, A0A7H2BBC5)
  (6S)-5,6,7,8-tetrahydrofolate + formate + ATP = (6R)-10-formyltetrahydrofolate + ADP + phosphate [RHEA:20221]
Member: methylenetetrahydrofolate dehydrogenase (NADP(+)) (EC 1.5.1.5); methenyltetrahydrofolate cyclohydrolase (EC 3.5.4.9). Genes: folD (IDM49_09230, A0A7H2BCK6)
  (6R)-5,10-methylene-5,6,7,8-tetrahydrofolate + NADP(+) = (6R)-5,10-methenyltetrahydrofolate + NADPH [RHEA:22812]
  (6R)-5,10-methenyltetrahydrofolate + H2O = (6R)-10-formyltetrahydrofolate + H(+) [RHEA:23700]
